# Ribosome - Uruburuella suis
KEGG pathway usu03010
Organism: Uruburuella suis (Prokaryotes > Bacteria > Betaproteobacteria > Uruburuella)
Genes are placed on KEGG's reference pathway by orthology. The organism may not use every step.
Class: Genetic Information Processing > Translation

Genes:
rpsA (LVJ78_06750): 30S ribosomal protein S1 [K02945]
rpsB (LVJ78_01410): 30S ribosomal protein S2 [K02967]
rpsC (LVJ78_11330): 30S ribosomal protein S3 [K02982]
rpsD (LVJ78_11235): 30S ribosomal protein S4 [K02986]
rpsE (LVJ78_11275): 30S ribosomal protein S5 [K02988]
rpsF (LVJ78_05780): 30S ribosomal protein S6 [K02990]
rpsG (LVJ78_11385): 30S ribosomal protein S7 [K02992]
rpsH (LVJ78_11290): 30S ribosomal protein S8 [K02994]
rpsI (LVJ78_10650): 30S ribosomal protein S9 [K02996]
rpsJ (LVJ78_11370): 30S ribosomal protein S10 [K02946]
rpsK (LVJ78_11240): 30S ribosomal protein S11 [K02948]
rpsL (LVJ78_11390): 30S ribosomal protein S12 [K02950]
rpsM (LVJ78_11245): 30S ribosomal protein S13 [K02952]
rpsN (LVJ78_11295): 30S ribosomal protein S14 [K02954]
rpsO (LVJ78_02490): 30S ribosomal protein S15 [K02956]
rpsP (LVJ78_02975): 30S ribosomal protein S16 [K02959]
rpsQ (LVJ78_11315): 30S ribosomal protein S17 [K02961]
rpsR (LVJ78_05790): 30S ribosomal protein S18 [K02963]
rpsS (LVJ78_11340): 30S ribosomal protein S19 [K02965]
rpsT (LVJ78_09230): 30S ribosomal protein S20 [K02968]
rpsU (LVJ78_09625): 30S ribosomal protein S21 [K02970]
rplA (LVJ78_11415): 50S ribosomal protein L1 [K02863]
rplB (LVJ78_11345): 50S ribosomal protein L2 [K02886]
rplC (LVJ78_11360): 50S ribosomal protein L3 [K02906]
rplD (LVJ78_11355): 50S ribosomal protein L4 [K02926]
rplE (LVJ78_11300): 50S ribosomal protein L5 [K02931]
rplF (LVJ78_11285): 50S ribosomal protein L6 [K02933]
rplL (LVJ78_11405): 50S ribosomal protein L7/L12 [K02935]
rplI (LVJ78_05795): 50S ribosomal protein L9 [K02939]
rplJ (LVJ78_11410): 50S ribosomal protein L10 [K02864]
rplK (LVJ78_11420): 50S ribosomal protein L11 [K02867]
rplM (LVJ78_10655): 50S ribosomal protein L13 [K02871]
rplN (LVJ78_11310): 50S ribosomal protein L14 [K02874]
rplO (LVJ78_11265): 50S ribosomal protein L15 [K02876]
rplP (LVJ78_11325): 50S ribosomal protein L16 [K02878]
rplQ (LVJ78_11225): 50S ribosomal protein L17 [K02879]
rplR (LVJ78_11280): 50S ribosomal protein L18 [K02881]
rplS (LVJ78_02960): 50S ribosomal protein L19 [K02884]
rplT (LVJ78_04800): 50S ribosomal protein L20 [K02887]
rplU (LVJ78_02255): 50S ribosomal protein L21 [K02888]
rplV (LVJ78_11335): 50S ribosomal protein L22 [K02890]
rplW (LVJ78_11350): 50S ribosomal protein L23 [K02892]
rplX (LVJ78_11305): 50S ribosomal protein L24 [K02895]
LVJ78_05200: 50S ribosomal protein L25/general stress protein Ctc [K02897]
rpmA (LVJ78_02260): 50S ribosomal protein L27 [K02899]
rpmB (LVJ78_02225): 50S ribosomal protein L28 [K02902]
rpmC (LVJ78_11320): 50S ribosomal protein L29 [K02904]
rpmD (LVJ78_11270): 50S ribosomal protein L30 [K02907]
LVJ78_04060: type B 50S ribosomal protein L31 [K02909]
rpmE (LVJ78_11580): 50S ribosomal protein L31 [K02909]
rpmF (LVJ78_03790): 50S ribosomal protein L32 [K02911]
rpmG (LVJ78_02230): 50S ribosomal protein L33 [K02913]
rpmH (LVJ78_02165): 50S ribosomal protein L34 [K02914]
rpmI (LVJ78_04795): 50S ribosomal protein L35 [K02916]
ykgO (LVJ78_04055): type B 50S ribosomal protein L36 [K02919]
rpmJ (LVJ78_11250): 50S ribosomal protein L36 [K02919]
rrf (LVJ78_02405): 5S ribosomal RNA [K01985]
